A KEGG organism pathway
Organism: Corynebacterium urogenitale (Prokaryotes > Bacteria > Actinomycetota > Corynebacterium)
Projected from a reference pathway through KEGG orthologs, so not all of it need apply to this organism.

Reaction sequence 1 (genes listed for only part of it)
1. Palmitoyl-CoA => trans-Hexadec-2-enoyl-CoA. Palmitoyl-CoA + FAD <=> trans-Hexadec-2-enoyl-CoA + FADH2 (R01279, EC 1.3.3.6, 1.3.8.7). Catalysed by acyl-CoA oxidase: mmgC3 (CUROG_09570); acyl-CoA dehydrogenase: mmgC1 (CUROG_01800).
2. trans-Hexadec-2-enoyl-CoA <=> (S)-3-Hydroxyhexadecanoyl-CoA. (S)-3-Hydroxyhexadecanoyl-CoA <=> trans-Hexadec-2-enoyl-CoA + H2O (R04738, EC 4.2.1.17). Catalysed by enoyl-CoA hydratase: echA1 (CUROG_02180); 3-hydroxyacyl-CoA dehydrogenase / enoyl-CoA hydratase / 3-hydroxybutyryl-CoA epimerase: fadJ (CUROG_01125).
3. (S)-3-Hydroxyhexadecanoyl-CoA <=> 3-Oxopalmitoyl-CoA. (S)-3-Hydroxyhexadecanoyl-CoA + NAD+ <=> 3-Oxopalmitoyl-CoA + NADH + H+ (R04737, EC 1.1.1.35). Catalysed by 3-hydroxyacyl-CoA dehydrogenase / enoyl-CoA hydratase / 3-hydroxybutyryl-CoA epimerase: fadJ.
4. 3-Oxopalmitoyl-CoA <=> Tetradecanoyl-CoA + Acetyl-CoA. Reaction R03991. No gene is listed for this step.
5. Tetradecanoyl-CoA => trans-Tetradec-2-enoyl-CoA. Tetradecanoyl-CoA + FAD <=> trans-Tetradec-2-enoyl-CoA + FADH2 (R03990, EC 1.3.3.6, 1.3.8.7). Catalysed by acyl-CoA oxidase: mmgC3; acyl-CoA dehydrogenase: mmgC1.
6. trans-Tetradec-2-enoyl-CoA <=> (S)-3-Hydroxytetradecanoyl-CoA. (S)-3-Hydroxytetradecanoyl-CoA <=> trans-Tetradec-2-enoyl-CoA + H2O (R04740, EC 4.2.1.17). Catalysed by enoyl-CoA hydratase: echA1; 3-hydroxyacyl-CoA dehydrogenase / enoyl-CoA hydratase / 3-hydroxybutyryl-CoA epimerase: fadJ.
7. (S)-3-Hydroxytetradecanoyl-CoA <=> 3-Oxotetradecanoyl-CoA. (S)-3-Hydroxytetradecanoyl-CoA + NAD+ <=> 3-Oxotetradecanoyl-CoA + NADH (R04739, EC 1.1.1.35). Catalysed by 3-hydroxyacyl-CoA dehydrogenase / enoyl-CoA hydratase / 3-hydroxybutyryl-CoA epimerase: fadJ.
8. 3-Oxotetradecanoyl-CoA <=> Lauroyl-CoA + Acetyl-CoA. Reaction R03858. No gene is listed for this step.
9. Lauroyl-CoA => 2-trans-Dodecenoyl-CoA. Lauroyl-CoA + FAD <=> 2-trans-Dodecenoyl-CoA + FADH2 (R03857, EC 1.3.3.6, 1.3.8.7). Catalysed by acyl-CoA oxidase: mmgC3; acyl-CoA dehydrogenase: mmgC1.
10. 2-trans-Dodecenoyl-CoA <=> (S)-3-Hydroxydodecanoyl-CoA. (S)-3-Hydroxydodecanoyl-CoA <=> 2-trans-Dodecenoyl-CoA + H2O (R04170, EC 4.2.1.17). Catalysed by enoyl-CoA hydratase: echA1; 3-hydroxyacyl-CoA dehydrogenase / enoyl-CoA hydratase / 3-hydroxybutyryl-CoA epimerase: fadJ.
11. (S)-3-Hydroxydodecanoyl-CoA <=> 3-Oxododecanoyl-CoA. (S)-3-Hydroxydodecanoyl-CoA + NAD+ <=> 3-Oxododecanoyl-CoA + NADH + H+ (R04741, EC 1.1.1.35). Catalysed by 3-hydroxyacyl-CoA dehydrogenase / enoyl-CoA hydratase / 3-hydroxybutyryl-CoA epimerase: fadJ.
12. 3-Oxododecanoyl-CoA <=> Decanoyl-CoA + Acetyl-CoA. Reaction R04742. No gene is listed for this step.
13. Decanoyl-CoA => trans-Dec-2-enoyl-CoA. Decanoyl-CoA + FAD <=> trans-Dec-2-enoyl-CoA + FADH2 (R04754, EC 1.3.3.6, 1.3.8.7). Catalysed by acyl-CoA oxidase: mmgC3; acyl-CoA dehydrogenase: mmgC1.
14. trans-Dec-2-enoyl-CoA <=> (S)-Hydroxydecanoyl-CoA. (S)-Hydroxydecanoyl-CoA <=> trans-Dec-2-enoyl-CoA + H2O (R04744, EC 4.2.1.17). Catalysed by enoyl-CoA hydratase: echA1; 3-hydroxyacyl-CoA dehydrogenase / enoyl-CoA hydratase / 3-hydroxybutyryl-CoA epimerase: fadJ.
15. (S)-Hydroxydecanoyl-CoA <=> 3-Oxodecanoyl-CoA. Reaction R04743. No gene is listed for this step.
16. 3-Oxodecanoyl-CoA <=> Octanoyl-CoA + Acetyl-CoA. Reaction R03778. No gene is listed for this step.
17. Octanoyl-CoA => trans-Oct-2-enoyl-CoA. Octanoyl-CoA + FAD <=> trans-Oct-2-enoyl-CoA + FADH2 (R03777, EC 1.3.3.6, 1.3.8.7). Catalysed by acyl-CoA oxidase: mmgC3; acyl-CoA dehydrogenase: mmgC1.
18. trans-Oct-2-enoyl-CoA <=> (S)-3-Hydroxyoctanoyl-CoA. (S)-3-Hydroxyoctanoyl-CoA <=> trans-Oct-2-enoyl-CoA + H2O (R04746, EC 4.2.1.17). Catalysed by enoyl-CoA hydratase: echA1; 3-hydroxyacyl-CoA dehydrogenase / enoyl-CoA hydratase / 3-hydroxybutyryl-CoA epimerase: fadJ.
19. (S)-3-Hydroxyoctanoyl-CoA <=> 3-Oxooctanoyl-CoA. (S)-3-Hydroxyoctanoyl-CoA + NAD+ <=> 3-Oxooctanoyl-CoA + NADH + H+ (R04745, EC 1.1.1.35). Catalysed by 3-hydroxyacyl-CoA dehydrogenase / enoyl-CoA hydratase / 3-hydroxybutyryl-CoA epimerase: fadJ.
20. 3-Oxooctanoyl-CoA <=> Hexanoyl-CoA + Acetyl-CoA. Reaction R04747. No gene is listed for this step.
21. Hexanoyl-CoA => trans-Hex-2-enoyl-CoA. Hexanoyl-CoA + FAD <=> trans-Hex-2-enoyl-CoA + FADH2 (R04751, EC 1.3.3.6, 1.3.8.7). Catalysed by acyl-CoA oxidase: mmgC3; acyl-CoA dehydrogenase: mmgC1.
22. trans-Hex-2-enoyl-CoA <=> (S)-Hydroxyhexanoyl-CoA. (S)-Hydroxyhexanoyl-CoA <=> trans-Hex-2-enoyl-CoA + H2O (R04749, EC 4.2.1.17). Catalysed by enoyl-CoA hydratase: echA1; 3-hydroxyacyl-CoA dehydrogenase / enoyl-CoA hydratase / 3-hydroxybutyryl-CoA epimerase: fadJ.
23. (S)-Hydroxyhexanoyl-CoA <=> 3-Oxohexanoyl-CoA. (S)-Hydroxyhexanoyl-CoA + NAD+ <=> 3-Oxohexanoyl-CoA + NADH + H+ (R04748, EC 1.1.1.35). Catalysed by 3-hydroxyacyl-CoA dehydrogenase / enoyl-CoA hydratase / 3-hydroxybutyryl-CoA epimerase: fadJ.
24. 3-Oxohexanoyl-CoA <=> Butanoyl-CoA + Acetyl-CoA. Acetyl-CoA + Butanoyl-CoA <=> CoA + 3-Oxohexanoyl-CoA (R01177, EC 2.3.1.9). Catalysed by acetyl-CoA C-acetyltransferase: fadA (CUROG_01130), fadI (CUROG_04235), CUROG_07755.
25. Butanoyl-CoA => Crotonoyl-CoA. Butanoyl-CoA + FAD <=> FADH2 + Crotonoyl-CoA (R01175, EC 1.3.3.6, 1.3.8.7). Catalysed by acyl-CoA oxidase: mmgC3; acyl-CoA dehydrogenase: mmgC1.
26. Crotonoyl-CoA <=> (S)-3-Hydroxybutanoyl-CoA. (S)-3-Hydroxybutanoyl-CoA <=> Crotonoyl-CoA + H2O (R03026, EC 4.2.1.17). Catalysed by enoyl-CoA hydratase: echA1; 3-hydroxyacyl-CoA dehydrogenase / enoyl-CoA hydratase / 3-hydroxybutyryl-CoA epimerase: fadJ.
27. (S)-3-Hydroxybutanoyl-CoA <=> Acetoacetyl-CoA. (S)-3-Hydroxybutanoyl-CoA + NAD+ <=> Acetoacetyl-CoA + NADH + H+ (R01975, EC 1.1.1.35). Catalysed by 3-hydroxyacyl-CoA dehydrogenase / enoyl-CoA hydratase / 3-hydroxybutyryl-CoA epimerase: fadJ.
28. Acetoacetyl-CoA <=> Acetyl-CoA. 2 Acetyl-CoA <=> CoA + Acetoacetyl-CoA (R00238, EC 2.3.1.9). Catalysed by acetyl-CoA C-acetyltransferase: fadA, fadI, CUROG_07755.

Further reactions
  Hexadecanoic acid <=> Palmitoyl-CoA. ATP + Hexadecanoic acid + CoA <=> AMP + Palmitoyl-CoA + Diphosphate (R01280, EC 6.2.1.3). Catalysed by long-chain-fatty-acid---CoA ligase: CUROG_03245, fadD (CUROG_09355), lcfB5 (CUROG_10180).
  (S)-3-Hydroxybutanoyl-CoA <=> (R)-3-Hydroxybutanoyl-CoA (R03276, EC 5.1.2.3). Catalysed by 3-hydroxyacyl-CoA dehydrogenase / enoyl-CoA hydratase / 3-hydroxybutyryl-CoA epimerase: fadJ.
  Glutaryl-CoA => Crotonoyl-CoA. Glutaryl-CoA + FAD <=> FADH2 + Crotonoyl-CoA + CO2 (R02487, EC 1.3.8.6). Catalysed by glutaryl-CoA dehydrogenase: acdA1 (CUROG_01300).

Name of this pathway: Fatty acid degradation - Corynebacterium urogenitale
KEGG pathway cuo00071
Class: Metabolism > Lipid metabolism

Modules complete in this genome
  beta-Oxidation, acyl-CoA synthesis (M00086)
